Notch signaling pathway - Cyprinodon tularosa (White Sands pupfish)
KEGG pathway ctul04330
Organism: Cyprinodon tularosa (White Sands pupfish) (Eukaryotes > Animals > Fishes > other Teleostei)
Genes are placed on KEGG's reference pathway by orthology. The organism may not use every step.
Class: Environmental Information Processing > Signal transduction

The Notch signaling pathway is an evolutionarily conserved, intercellular signaling mechanism essential for proper embryonic development in all metazoan organisms in the Animal kingdom. The Notch proteins (Notch1-Notch4 in vertebrates) are single-pass receptors that are activated by the Delta (or Delta-like) and Jagged/Serrate families of membrane-bound ligands. They are transported to the plasma membrane as cleaved, but otherwise intact polypeptides. Interaction with ligand leads to two additional proteolytic cleavages that liberate the Notch intracellular domain (NICD) from the plasma membrane. The NICD translocates to the nucleus, where it forms a complex with the DNA binding protein CSL, displacing a histone deacetylase (HDAc)-co-repressor (CoR) complex from CSL. Components of an activation complex, such as MAML1 and histone acetyltransferases (HATs), are recruited to the NICD-CSL complex, leading to the transcriptional activation of Notch target genes.

[Interactions and regulation (reference wiring, genes placed by orthology)]
lfng group (lfng, mfng, rfng, 119783681 [FNG]) activates and inhibits notch1a group (notch1a, notch2, notch3, 119793154 [NOTCH1]).
notch1a group activates dtx3 group (dtx3, dtx1, dtx2, dtx4a, 119782162 [DTX], 119785386 [DTX], 119785391 [DTX], 119785531 [DTX], si:dkey-3h3.3).
notch1a group is linked to rbpjb/rbpjl/119786779 [RBPSUH] via Notch intracellular domain.
rbpjb/rbpjl/119786779 [RBPSUH] induces expression of hes1 group (hes1, hes4, 119777015 [HES1], 119780724 [HES5]), hey2 group (hey2, heyl, hey1, 119772829 [HEY]) and nrarpa.
rbpjb/rbpjl/119786779 [RBPSUH] binds snw1.
dlb/119787583 [DLL]/119791601 [DLL] activates notch1a group.
jag1b group (jag1b, jag2b, 119797334 [JAG1], 119792148 [JAG2]) activates and inhibits notch1a group.
adam17a/adam17b activates notch1a group.
numbl/numb inhibits notch1a group.
itcha/119796395 [ITCH]/119796398 [ITCH] inhibits notch1a group by ubiquitination.
The complex of aph1b + psen1/psen2 + psenen + ncstn activates notch1a group.
The complex of crebbpb group (crebbpb, crebbpa, ep300a, ep300b, kat2a, kat2b) + zmp:0000001236/maml1/maml3 activates rbpjb/rbpjl/119786779 [RBPSUH].
dvl2 group (dvl2, 119773983 [DVL], 119781999 [DVL], 119798861 [DVL]) inhibits notch1a group.
spen/si:ch1073-335m2.2 inhibits rbpjb/rbpjl/119786779 [RBPSUH].
The complex of 119774198 [HDAC1_2]/119786975 [HDAC1_2]/119790789 [HDAC1_2] + ctbp2l group (ctbp2l, ctbp2a, ctbp1, 119775951 [CTBP], 119784553 [CTBP]) inhibits rbpjb/rbpjl/119786779 [RBPSUH].
hes1/hes4/119777015 [HES1] inhibits rbpjb/rbpjl/119786779 [RBPSUH].
The complex of 119774198 [HDAC1_2]/119786975 [HDAC1_2]/119790789 [HDAC1_2] + tle3a group (tle3a, tle2b, tle2a, 119778195 [GRO], 119782302 [GRO], 119796727 [GRO]) inhibits rbpjb/rbpjl/119786779 [RBPSUH].
The complex of 119774198 [HDAC1_2]/119786975 [HDAC1_2]/119790789 [HDAC1_2] + cirsr + ncor2 inhibits rbpjb/rbpjl/119786779 [RBPSUH].
nrarpa inhibits rbpjb/rbpjl/119786779 [RBPSUH].
zmp:0000000926 group (zmp:0000000926, atxn1a, atxn1l, 119772822 [ATXN1], 119789979 [ATXN1]) inhibits rbpjb/rbpjl/119786779 [RBPSUH].

[Genes]
119773983: segment polarity protein dishevelled homolog DVL-3-like [K02353]
119781999: segment polarity protein dishevelled homolog DVL-1-like [K02353]
dvl2 (119789782): segment polarity protein dishevelled homolog DVL-2 [K02353]
119798861: segment polarity protein dishevelled homolog DVL-3 isoform X1 [K02353]
notch1a (119776570): Notch 1 [K02599]
119793154: Notch 1 [K02599]
119775951: C-terminal-binding protein 2 isoform X1 [K04496; EC 1.1.1.428]
ctbp2l (119781911): C-terminal binding protein 2, like [K04496; EC 1.1.1.428]
ctbp2a (119783747): C-terminal-binding protein 2a isoform X1 [K04496; EC 1.1.1.428]
119784553: C-terminal-binding protein 1 isoform X1 [K04496; EC 1.1.1.428]
ctbp1 (119792460): C-terminal-binding protein 1 isoform X1 [K04496; EC 1.1.1.428]
119778195: transducin-like enhancer protein 4 isoform X1 [K04497]
tle3a (119780371): transducin-like enhancer protein 3-A isoform X1 [K04497]
119782302: transducin-like enhancer protein 3-B isoform X1 [K04497]
tle2b (119794262): transducin-like enhancer protein 4 [K04497]
tle2a (119794271): transducin-like enhancer protein 2a isoform X1 [K04497]
119796727: transducin-like enhancer protein 1 [K04497]
crebbpb (119773172): CREB binding protein b isoform X1 [K04498; EC 2.3.1.48]
crebbpa (119787552): CREB-binding protein isoform X1 [K04498; EC 2.3.1.48]
ep300a (119790981): histone acetyltransferase p300 isoform X1 [K04498; EC 2.3.1.48]
ep300b (119799453): histone acetyltransferase p300 isoform X1 [K04498; EC 2.3.1.48]
psen1 (119794937): presenilin 1 [K04505; EC 3.4.23.-]
psen2 (119785523): presenilin 2 [K04522; EC 3.4.23.-]
119796395: E3 ubiquitin-protein ligase Itchy-like [K05632; EC 2.3.2.26]
119796398: E3 ubiquitin-protein ligase Itchy-like [K05632; EC 2.3.2.26]
itcha (119797363): itchy E3 ubiquitin protein ligase a isoform X1 [K05632; EC 2.3.2.26]
lfng (119778848): beta-1,3-N-acetylglucosaminyltransferase lunatic fringe [K05948; EC 2.4.1.222]
119783681: beta-1,3-N-acetylglucosaminyltransferase lunatic fringe-like [K05948; EC 2.4.1.222]
mfng (119786990): beta-1,3-N-acetylglucosaminyltransferase manic fringe [K05948; EC 2.4.1.222]
rfng (119796121): beta-1,3-N-acetylglucosaminyltransferase radical fringe [K05948; EC 2.4.1.222]
119787583: delta-like protein 4 [K06051]
dlb (119791206): delta-like protein B [K06051]
119791601: delta-like protein C [K06051]
jag1b (119771506): jagged-1 [K06052]
119797334: jagged-1 [K06052]
rbpjb (119773331): recombining binding protein suppressor of hairless [K06053]
119786779: recombining binding protein suppressor of hairless [K06053]
rbpjl (119797219): recombining binding protein suppressor of hairless [K06053]
119777015: transcription factor HES-1-B-like [K06054]
hes1 (119794239): hairy-related 6 [K06054]
hes4 (119797089): hairy-related 9 [K06054]
119780724: transcription factor HES-4-like [K06055]
numbl (119775256): numb-like protein isoform X1 [K06057]
numb (119794938): protein numb homolog isoform X1 [K06057]
119782162: probable E3 ubiquitin-protein ligase DTX3 [K06058; EC 2.3.2.27]
dtx3 (119782240): probable E3 ubiquitin-protein ligase DTX3 [K06058; EC 2.3.2.27]
dtx1 (119782415): E3 ubiquitin-protein ligase DTX1 isoform X1 [K06058; EC 2.3.2.27]
119785386: uncharacterized protein LOC119785386 [K06058; EC 2.3.2.27]
119785391: uncharacterized protein LOC119785391 [K06058; EC 2.3.2.27]
119785531: E3 ubiquitin-protein ligase DTX1-like isoform X1 [K06058; EC 2.3.2.27]
si:dkey-3h3.3 (119789946): probable E3 ubiquitin-protein ligase DTX3 [K06058; EC 2.3.2.27]
dtx2 (119795631): probable E3 ubiquitin-protein ligase DTX2 isoform X1 [K06058; EC 2.3.2.27]
dtx4a (119799312): E3 ubiquitin-protein ligase DTX4a [K06058; EC 2.3.2.27]
adam17a (119784254): disintegrin and metalloproteinase domain-containing protein 17a isoform X1 [K06059; EC 3.4.24.86]
adam17b (119789424): disintegrin and metalloproteinase domain-containing protein 17 [K06059; EC 3.4.24.86]
zmp:0000001236 (119782072): mastermind [K06061]
maml1 (119784560): mastermind [K06061]
maml3 (119786949): mastermind [K06061]
kat2a (119778883): histone acetyltransferase KAT2A [K06062; EC 2.3.1.48]
kat2b (119785926): histone acetyltransferase KAT2B isoform X1 [K06062; EC 2.3.1.48]
snw1 (119784158): SNW domain-containing protein 1 [K06063]
ncor2 (119790723): nuclear receptor co-repressor 2 [K06065]
cirsr (119797531): CBF1 interacting corepressor [K06066]
119774198: probable histone deacetylase 1-B [K06067; EC 3.5.1.98]
119786975: probable histone deacetylase 1-B [K06067; EC 3.5.1.98]
119790789: histone deacetylase 2 [K06067; EC 3.5.1.98]
psenen (119775538): presenilin enhancer 2 [K06170]
ncstn (119779723): nicastrin [K06171]
aph1b (119771896): gamma-secretase subunit APH-1 [K06172]
119772829: hairy and enhancer of split related with YRPW motif [K09091]
hey2 (119777822): hairy and enhancer of split related with YRPW motif [K09091]
heyl (119784667): hairy and enhancer of split related with YRPW motif [K09091]
hey1 (119795846): hairy and enhancer of split related with YRPW motif [K09091]
notch2 (119779399): Notch 2 [K20994]
notch3 (119785309): Notch 3 [K20995]
jag2b (119778351): jagged-2 [K21635]
119792148: jagged-2 [K21635]
119772822: ataxin-1 [K23616]
zmp:0000000926 (119781399): ataxin-1 [K23616]
119789979: ataxin-1 [K23616]
atxn1a (119793243): ataxin-1 [K23616]
atxn1l (119795466): ataxin-1 [K23616]
si:ch1073-335m2.2 (119780036): Msx2-interacting protein [K25100]
spen (119792050): Msx2-interacting protein [K25100]
nrarpa (119782607): Notch-regulated ankyrin repeat-containing protein [K26480]
